# Protein modification > phosphorylation > CMGC protein kinase superfamily > protein kinase (MAPK)

Organism: Eucalyptus grandis
Source: MapMan bin assignment (PLAZA 5.0)

Genes assigned to this bin (13):
Eucgr.L00026, LOC104421700, LOC104422185, LOC104423871, LOC104424978, LOC104425831, LOC104433198, LOC104441814, LOC104443414, LOC104443843, LOC104448613, LOC104448786, LOC104453294

Identifier: 18.4.3.6
Parent bin: Protein modification > phosphorylation > CMGC protein kinase superfamily
